# Tryptophan metabolism - Ruegeria conchae
KEGG pathway rcon00380
Organism: Ruegeria conchae (Prokaryotes > Bacteria > Alphaproteobacteria > Ruegeria)
Derived from the reference map by orthology, which does not show that the pathway is active here.
Class: Metabolism > Amino acid metabolism

[Reactions]
- L-Tryptophan => L-Formylkynurenine. L-Tryptophan + Oxygen <=> L-Formylkynurenine (R00678, EC 1.13.11.11). Catalysed by tryptophan 2,3-dioxygenase: K3740_19205.
- 3-Hydroxy-L-kynurenine => 3-Hydroxyanthranilate. 3-Hydroxy-L-kynurenine + H2O <=> 3-Hydroxyanthranilate + L-Alanine (R02668, EC 3.7.1.3). Catalysed by kynureninase: kynU (K3740_12170).
- 3-Hydroxyanthranilate => 2-Amino-3-carboxymuconate semialdehyde. 3-Hydroxyanthranilate + Oxygen <=> 2-Amino-3-carboxymuconate semialdehyde (R02665, EC 1.13.11.6). Catalysed by 3-hydroxyanthranilate 3,4-dioxygenase: K3740_15040.
- 5-Hydroxy-L-tryptophan => Serotonin. 5-Hydroxy-L-tryptophan <=> Serotonin + CO2 (R02701, EC 4.1.1.28). Catalysed by aromatic-L-amino-acid/L-tryptophan decarboxylase: K3740_16575, K3740_17880.
- L-Tryptophan => Tryptamine. L-Tryptophan <=> Tryptamine + CO2 (R00685, EC 4.1.1.105, 4.1.1.28). Catalysed by aromatic-L-amino-acid/L-tryptophan decarboxylase: K3740_16575, K3740_17880.
- 3-Hydroxyanthranilate => Cinnavalininate. 2 3-Hydroxyanthranilate + 4 Oxygen <=> Cinnavalininate + 2 Superoxide + 2 Hydrogen peroxide + 2 H+ (R02670, EC 1.11.1.21). Catalysed by catalase-peroxidase: katG (K3740_18715).
- Indole-3-acetaldehyde => Indole-3-acetate. Indole-3-acetaldehyde + NAD+ + H2O <=> Indole-3-acetate + NADH + H+ (R02678, EC 1.2.1.3). Catalysed by aldehyde dehydrogenase (NAD+): K3740_16430, K3740_16590, K3740_16910.
- (Indol-3-yl)acetamide => Indole-3-acetate. (Indol-3-yl)acetamide + H2O <=> Indole-3-acetate + Ammonia (R03096, EC 3.5.1.4). Catalysed by amidase: K3740_03145, K3740_05500, K3740_10270.
- 3-Indoleacetonitrile => (Indol-3-yl)acetamide. (Indol-3-yl)acetamide <=> 3-Indoleacetonitrile + H2O (R04020, EC 4.2.1.84). Catalysed by nitrile hydratase subunit alpha: nthA (K3740_06275); nitrile hydratase subunit beta: nthB (K3740_06280).
- L-Formylkynurenine => Formylanthranilate. L-Formylkynurenine + H2O <=> Formylanthranilate + L-Alanine (R03936, EC 3.7.1.3). Catalysed by kynureninase: kynU.
- L-Kynurenine => Anthranilate. L-Kynurenine + H2O <=> Anthranilate + L-Alanine (R00987, EC 3.7.1.3). Catalysed by kynureninase: kynU.
- 2-Oxoadipate => Glutaryl-CoA. 2-Oxoadipate + CoA + NAD+ <=> Glutaryl-CoA + CO2 + NADH + H+ (R01933, EC 1.2.1.-). Catalysed by dihydrolipoyl dehydrogenase: lpdA (K3740_01420), lpdA (K3740_10340), lpdA (K3740_19395); 2-oxoglutarate dehydrogenase E2 component (dihydrolipoamide succinyltransferase): odhB (K3740_01430).
- Glutaryl-CoA => Crotonoyl-CoA. Glutaryl-CoA + Electron-transferring flavoprotein <=> Crotonoyl-CoA + Reduced electron-transferring flavoprotein + CO2 (R02488, EC 1.3.8.6). Catalysed by glutaryl-CoA dehydrogenase: K3740_08510.
- Crotonoyl-CoA => (S)-3-Hydroxybutanoyl-CoA. (S)-3-Hydroxybutanoyl-CoA <=> Crotonoyl-CoA + H2O (R03026, EC 4.2.1.17). Catalysed by 3-hydroxyacyl-CoA dehydrogenase / enoyl-CoA hydratase / 3-hydroxybutyryl-CoA epimerase: K3740_05565.
- (S)-3-Hydroxybutanoyl-CoA => Acetoacetyl-CoA. (S)-3-Hydroxybutanoyl-CoA + NAD+ <=> Acetoacetyl-CoA + NADH + H+ (R01975, EC 1.1.1.35). Catalysed by 3-hydroxyacyl-CoA dehydrogenase / enoyl-CoA hydratase / 3-hydroxybutyryl-CoA epimerase: K3740_05565.
- Acetoacetyl-CoA => Acetyl-CoA. 2 Acetyl-CoA <=> CoA + Acetoacetyl-CoA (R00238, EC 2.3.1.9). Catalysed by acetyl-CoA C-acetyltransferase: K3740_01325, K3740_05575, K3740_15790, K3740_19225.
- 5-Hydroxykynurenine => 5-Hydroxykynurenamine. 5-Hydroxykynurenamine + CO2 <=> 5-Hydroxykynurenine (R04909, EC 4.1.1.28). Catalysed by aromatic-L-amino-acid/L-tryptophan decarboxylase: K3740_16575, K3740_17880.
- 5-Hydroxyindoleacetaldehyde => 5-Hydroxyindoleacetate. 5-Hydroxyindoleacetaldehyde + NAD+ + H2O <=> 5-Hydroxyindoleacetate + H+ + NADH (R04903, EC 1.2.1.3). Catalysed by aldehyde dehydrogenase (NAD+): K3740_16430, K3740_16590, K3740_16910.
